Inositol phosphate metabolism - Stieleria maiorica
KEGG pathway smam00562
Organism: Stieleria maiorica (Prokaryotes > Bacteria > Planctomycetota > Stieleria)
Projected from a reference pathway through KEGG orthologs, so not all of it need apply to this organism.
Class: Metabolism > Carbohydrate metabolism

Reactions
1D-myo-Inositol 3-phosphate => myo-Inositol. 1D-myo-Inositol 3-phosphate + H2O <=> myo-Inositol + Orthophosphate (R01187, EC 3.1.3.25). Catalysed by myo-inositol-1(or 4)-monophosphatase: suhB_2 (Mal15_52620), suhB_1 (Mal15_12040).
Inositol 1-phosphate => myo-Inositol. Inositol 1-phosphate + H2O <=> myo-Inositol + Orthophosphate (R01185, EC 3.1.3.25). Catalysed by myo-inositol-1(or 4)-monophosphatase: suhB_2, suhB_1.
myo-Inositol <=> 2,4,6/3,5-Pentahydroxycyclohexanone. myo-Inositol + NAD+ <=> 2,4,6/3,5-Pentahydroxycyclohexanone + NADH + H+ (R01183, EC 1.1.1.18). Catalysed by myo-inositol 2-dehydrogenase / D-chiro-inositol 1-dehydrogenase: afr_5 (Mal15_30390).
3-Oxopropanoate => Acetyl-CoA. 3-Oxopropanoate + CoA + NAD+ <=> Acetyl-CoA + CO2 + NADH + H+ (R00705, EC 1.2.1.18, 1.2.1.27). Catalysed by malonate-semialdehyde dehydrogenase (acetylating) / methylmalonate-semialdehyde dehydrogenase: mmsA (Mal15_05090).
3-Oxopropanoate => Acetyl-CoA. 3-Oxopropanoate + CoA + NADP+ <=> Acetyl-CoA + CO2 + NADPH + H+ (R00706, EC 1.2.1.18). Catalysed by malonate-semialdehyde dehydrogenase (acetylating) / methylmalonate-semialdehyde dehydrogenase: mmsA.
Glycerone phosphate => D-Glyceraldehyde 3-phosphate. D-Glyceraldehyde 3-phosphate <=> Glycerone phosphate (R01015, EC 5.3.1.1). Catalysed by triosephosphate isomerase (TIM): Mal15_47510.
myo-Inositol => D-Glucuronate. myo-Inositol + Oxygen <=> D-Glucuronate + H2O (R01184, EC 1.13.99.1). Catalysed by inositol oxygenase: Mal15_24300.
myo-Inositol 4-phosphate => myo-Inositol. myo-Inositol 4-phosphate + H2O <=> myo-Inositol + Orthophosphate (R01186, EC 3.1.3.25). Catalysed by myo-inositol-1(or 4)-monophosphatase: suhB_2, suhB_1.
1D-chiro-Inositol <=> 1-Keto-D-chiro-inositol. 1D-chiro-Inositol + NAD+ <=> 1-Keto-D-chiro-inositol + NADH + H+ (R09951, EC 1.1.1.369). Catalysed by myo-inositol 2-dehydrogenase / D-chiro-inositol 1-dehydrogenase: afr_5.
1-Keto-D-chiro-inositol <=> 2,4,6/3,5-Pentahydroxycyclohexanone (R09952, EC 5.3.99.11). Catalysed by 2-keto-myo-inositol isomerase: iolI_4 (Mal15_53590).
